Organism: Equus caballus

Receptors in cell-cell communication lists:
LRP2: listed by ConnectomeDB2025; inferred from the human pair; PMID 16099815

Ligand: APOM